XMP biosynthesis via salvage pathway in Aliirhizobium smilacinae

Class: Purine metabolism. Proteins placed by automatic annotation (unreviewed entries).

Sub-pathway: XMP from xanthine
Step 1 of 1: xanthine phosphoribosyltransferase (EC 2.4.2.22); hypoxanthine phosphoribosyltransferase (EC 2.4.2.8). Genes: gpt (FHP24_01910, A0A5C4XNI7)
  XMP + diphosphate = xanthine + 5-phospho-alpha-D-ribose 1-diphosphate [RHEA:10800]
  IMP + diphosphate = hypoxanthine + 5-phospho-alpha-D-ribose 1-diphosphate [RHEA:17973]
  GMP + diphosphate = guanine + 5-phospho-alpha-D-ribose 1-diphosphate [RHEA:25424]
